A KEGG organism pathway
Organism: Microcystis aeruginosa (Prokaryotes > Bacteria > Cyanobacteriota > Microcystis)
Genes are placed on KEGG's reference pathway by orthology. The organism may not use every step.

[Reactions]
* L-Leucine <=> 4-Methyl-2-oxopentanoate. L-Leucine + 2-Oxoglutarate <=> 4-Methyl-2-oxopentanoate + L-Glutamate (R01090, EC 2.6.1.42). Catalysed by branched-chain amino acid aminotransferase: MAE_39110.
* Enzyme N6-(dihydrolipoyl)lysine => Enzyme N6-(lipoyl)lysine. Enzyme N6-(dihydrolipoyl)lysine + NAD+ <=> Enzyme N6-(lipoyl)lysine + NADH + H+ (R07618, EC 1.8.1.4). Catalysed by dihydrolipoyl dehydrogenase: MAE_50450.
* Acetyl-CoA <=> Acetoacetyl-CoA. 2 Acetyl-CoA <=> CoA + Acetoacetyl-CoA (R00238, EC 2.3.1.9). Catalysed by acetyl-CoA C-acetyltransferase: phaA (MAE_50060).
* (S)-3-Hydroxyisobutyrate <=> (S)-Methylmalonate semialdehyde. (S)-3-Hydroxyisobutyrate + NAD+ <=> (S)-Methylmalonate semialdehyde + NADH + H+ (R05066, EC 1.1.1.31). Catalysed by 3-hydroxyisobutyrate dehydrogenase: MAE_39960, MAE_06400.
* (S)-Methylmalonate semialdehyde => Methylmalonate. (S)-Methylmalonate semialdehyde + NAD+ + H2O <=> Methylmalonate + NADH + H+ (R03869, EC 1.2.1.3). Catalysed by aldehyde dehydrogenase (NAD+): MAE_01980.
* L-Valine <=> 3-Methyl-2-oxobutanoic acid. L-Valine + 2-Oxoglutarate <=> 3-Methyl-2-oxobutanoic acid + L-Glutamate (R01214, EC 2.6.1.42). Catalysed by branched-chain amino acid aminotransferase: MAE_39110.
* L-Isoleucine <=> (S)-3-Methyl-2-oxopentanoic acid. L-Isoleucine + 2-Oxoglutarate <=> (S)-3-Methyl-2-oxopentanoic acid + L-Glutamate (R02199, EC 2.6.1.42). Catalysed by branched-chain amino acid aminotransferase: MAE_39110.

Name of this pathway: Valine, leucine and isoleucine degradation - Microcystis aeruginosa
KEGG pathway mar00280
Class: Metabolism > Amino acid metabolism
